# Cell cycle organisation > organellar DNA replication > genome stability maintenance > RecA-activity effector (RadA)

Organism: Brassica napus
Source: MapMan bin assignment (PLAZA 5.0)

Genes assigned to this bin (2):
- C03p33520
- A03p27790

Identifier: 13.5.8.4
Parent bin: Cell cycle organisation > organellar DNA replication > genome stability maintenance
